# Sulfur relay system - Neisseria macacae
KEGG pathway nmb04122
Organism: Neisseria macacae (Prokaryotes > Bacteria > Betaproteobacteria > Neisseria)
Genes are placed on KEGG's reference pathway by orthology. The organism may not use every step.
Only part of this genome's gene assignments is listed here.
Class: Genetic Information Processing > Folding, sorting and degradation

Interactions and regulation (reference wiring, genes placed by orthology)
MON40_04565 [iscS] activates MON40_01215 [moeB].

Genes
mnmA (MON40_03920): tRNA 2-thiouridine(34) synthase MnmA [K00566; EC 2.8.1.13]
thiS (MON40_11465): sulfur carrier protein [K03154]
MON40_01210: cyclic pyranopterin monophosphate synthase MoaC [K03637; EC 4.6.1.17]
MON40_04565: IscS subfamily cysteine desulfurase [K04487; EC 2.8.1.7]
MON40_01215: HesA/MoeB/ThiF family protein [K21029; EC 2.7.7.80]
